Phosphatidylcholine biosynthesis in Rhodamnia argentea

Class: Phospholipid metabolism. Proteins placed by automatic annotation (unreviewed entries).

Member: phosphatidyl-N-methylethanolamine N-methyltransferase (EC 2.1.1.71). Genes: LOC115752759 (A0A8B8QIF1)
  a 1,2-diacyl-sn-glycero-3-phospho-N-methylethanolamine + S-adenosyl-L-methionine = a 1,2-diacyl-sn-glycero-3-phospho-N,N-dimethylethanolamine + S-adenosyl-L-homocysteine + H(+) [RHEA:32735]
  a 1,2-diacyl-sn-glycero-3-phospho-N,N-dimethylethanolamine + S-adenosyl-L-methionine = a 1,2-diacyl-sn-glycero-3-phosphocholine + S-adenosyl-L-homocysteine + H(+) [RHEA:32739]
Other members. Genes: LOC115746040 (A0A8B8PS48)
